One subsystem of KBase model GCF_000317475.1, a genome-scale metabolic model of Phormidium nigroviride PCC 7112: 5 reactions and 8 genes.
The model file names no subsystems; reactions are grouped by the subsystem or pathway that their identifiers have in BiGG, VMH, KEGG or MetaCyc, so a group may be only a fragment of its pathway.

- D-fructose-1-phosphate <-> Glycerone-phosphate + D-Glyceraldehyde in the cytosol. D-Fructose 1-phosphate D-glyceraldehyde-3-phosphate-lyase (EC 4.1.2.13), encoded by OSC7112_RS17475 and OSC7112_RS06165.
- D-mannose-6-phosphate <-> D-Mannose1-phosphate in the cytosol. D-Mannose 6-phosphate 1,6-phosphomutase (EC 5.4.2.8), encoded by OSC7112_RS17555 and OSC7112_RS10855.
- GTP + D-Mannose1-phosphate <-> PPi + GDP-mannose in the cytosol. GTP:alpha-D-mannose-1-phosphate guanylyltransferase (EC 2.7.7.13), encoded by OSC7112_RS17555 and OSC7112_RS00965.
- GDP-mannose -> H2O + GDP-4-dehydro-D-rhamnose in the cytosol. GDP-mannose 4,6-hydro-lyase (GDP-4-dehydro-6-deoxy-D-mannose-forming) (EC 4.2.1.47), encoded by OSC7112_RS24380 and OSC7112_RS11750.
- GDP + D-Mannose1-phosphate <-> Phosphate + GDP-mannose in the cytosol. GDP:D-mannose-1-phosphate guanylyltransferase (EC 2.7.7.22), encoded by OSC7112_RS20880.

Subsystem: Fructose and mannose metabolism